Tapentadol Opioid Agonist Action Pathway (SMP0126806, PW128410)

Organism: Homo sapiens
Category: Metabolite Pathway / Drug Action

Description
Tapentadol is a synthetic analgesic opioid with dual mechanism of action as a mu opioid agonist, and a norepinephrine reuptake inhibtor. It is an agonist of mu, kappa, and delta opioid receptors. It is also a weak serotonin reuptake inhibitor, but that doesn't contribute to the analgesic effect. Tapentadol binds to mu opioid receptors on the presynaptic membrane, stimulating the exchange of GTP for GDP on the G-protein complex. As the effector system is adenylate cyclase and cAMP located at the inner surface of the plasma membrane, opioids decrease intracellular cAMP by inhibiting adenylate cyclase. Subsequently, the release of nociceptive neurotransmitters such as GABA is inhibited. Opioids close N-type voltage-operated calcium channels and open calcium-dependent inwardly rectifying potassium channels. This results in hyperpolarization and reduced neuronal excitability. Morphine acts at A delta and C pain fibres in the dorsal horn of the spinal cord. By decreasing neurotransmitter action there is less pain transmittance into the spinal cord. This leads to less pain perception.

Proteins
Adenylate cyclase type 2 (ADCY2, Q08462); G protein-activated inward rectifier potassium channel 1 (KCNJ3, P48549); Substance-P receptor (TACR1, P25103); Mu-type opioid receptor (OPRM1, P35372); Guanine nucleotide-binding protein G(i) subunit alpha-1 (GNAI1, P63096); Adenylate cyclase

Genes in the diagram
GABRG2, GABBR1, CACNA1B, GNB1, GNG2

Compounds and other labels in the diagram
Activation; Adenosine triphosphate; Calcium; Dopamine; Guanosine triphosphate; Inhibition; Magnesium; Potassium; Pyrophosphate; Sodium; Substance P; γ-Aminobutyric acid

Reactions among these elements
1. Adenosine triphosphate => cAMP + Pyrophosphate; catalyst: Adenylate cyclase type 2 (ADCY2), Adenylate cyclase bound to G(s) subunit alpha (ADCY2, GNAS), Adenylate Cyclase  (ADCY10), Adenylyl cyclase complex (ADCY1, ADCY2, ADCY3, ADCY5, ADCY6, ADCY7, ADCY8, ADCY9, ADCY4)
2. Adenosine triphosphate => cAMP; catalyst: Adenylate cyclase type 2 (ADCY2)

References
PMID 29126136, PMID 10592235, PMID 24015138, PMID 27413479, PMID 36974332, PMID 14702039, PMID 15372022, PMID 15489334